Pathway: Biosynthesis of various other secondary metabolites - Mariluticola halotolerans
KEGG pathway mhar00997
Organism: Mariluticola halotolerans (Prokaryotes > Bacteria > Alphaproteobacteria > Mariluticola)
Genes are placed on KEGG's reference pathway by orthology. The organism may not use every step.
Class: Metabolism > Biosynthesis of other secondary metabolites

[Reactions]
- O-Phospho-L-serine => N-[(2S)-2-Amino-2-carboxyethyl]-L-glutamate. O-Phospho-L-serine + L-Glutamate <=> N-[(2S)-2-Amino-2-carboxyethyl]-L-glutamate + Orthophosphate (R11705, EC 2.5.1.140). Catalysed by N-(2-amino-2-carboxyethyl)-L-glutamate synthase: sbnA (L1P08_04450).
- 2-[(L-Alanin-3-ylcarbamoyl)methyl]-2-hydroxybutanedioate => 2-[(2-Aminoethylcarbamoyl)methyl]-2-hydroxybutanedioate. 2-[(L-Alanin-3-ylcarbamoyl)methyl]-2-hydroxybutanedioate <=> 2-[(2-Aminoethylcarbamoyl)methyl]-2-hydroxybutanedioate + CO2 (R12309, EC 4.1.1.117). Catalysed by 2-[(L-alanin-3-ylcarbamoyl)methyl]-2-hydroxybutanedioate decarboxylase: L1P08_12095.
